Organism: Profundibacter amoris BAR1, genome GCF_003544895.1 (Alphaproteobacteria); 11 of 14 orthologous groups of one pathway present.

- GlnS, Glutamyl-tRNA synthetase (COG0008; EC 6.1.1.17): BAR1_RS02760 (WP_118941598.1, 439 aa), BAR1_RS08730 (WP_118942666.1, 283 aa), BAR1_RS09940 (WP_118942876.1, 467 aa)
- HemB, Delta-aminolevulinic acid dehydratase (porphobilinogen synthase) (COG0113; EC 4.2.1.24): BAR1_RS08110 (WP_118942553.1, 332 aa)
- HemC, Porphobilinogen deaminase (COG0181; EC 2.5.1.61): BAR1_RS14025 (WP_118943599.1, 314 aa)
- HemD, Uroporphyrinogen-III synthase (COG1587; EC 4.2.1.75): BAR1_RS17565 (WP_162891833.1, 227 aa)
- HemE, Uroporphyrinogen-III decarboxylase (COG0407; EC 4.1.1.37): BAR1_RS14030 (WP_118943600.1, 344 aa)
- HemF, Coproporphyrinogen III oxidase, oxygen-dependent (COG0408; EC 1.3.3.3): BAR1_RS14055 (WP_118943605.1, 296 aa)
- HemN, Coproporphyrinogen III oxidase, SAM-dependent (COG0635; EC 1.3.98.3): BAR1_RS14150 (WP_118943623.1, 451 aa), BAR1_RS17340 (WP_118944189.1, 396 aa)
- HemY, Protoporphyrinogen IX oxidase (COG1232; EC 1.3.3.4): BAR1_RS01620 (WP_118941407.1, 459 aa)
- HemJ, Protoporphyrinogen oxidase HemJ (COG1981; EC 1.3.99.-): BAR1_RS17380 (WP_118944196.1, 153 aa)
- HemH, Protoheme ferro-lyase (ferrochelatase) (COG0276; EC 4.99.1.1): BAR1_RS01545 (WP_228408665.1, 331 aa), BAR1_RS17220 (WP_118944171.1, 334 aa)
- CysG2, Siroheme synthase (precorrin-2 oxidase/ferrochelatase domain) (COG1648; EC 1.3.1.76): BAR1_RS04735 (WP_118941954.1, 479 aa)
Not found in this genome: HemA (COG0373), HemL (COG0001), FldA (COG0716)

Pathway or system: Heme biosynthesis.
